Pathway: Protein processing in endoplasmic reticulum - Arcobacter sp. L
KEGG pathway arc04141
Organism: Arcobacter sp. L (Prokaryotes > Bacteria > Campylobacterota > Arcobacter)
The steps and any description are KEGG's general ones. This genome's genes are matched to them by orthology.
Class: Genetic Information Processing > Folding, sorting and degradation

Genes
ABLL_2026: heat shock protein 90 [K04079]
ABLL_2811: heat shock protein Hsp20 [K13993]
